Ubiquinone biosynthesis in Sphingomonas parapaucimobilis NBRC 15100

Class: Cofactor biosynthesis. Proteins placed by automatic annotation (unreviewed entries).

Member: 4-hydroxybenzoate polyprenyltransferase (EC 2.5.1.39). Genes: ubiA (SP5_070_00260, A0A0A1W9E0)
  all-trans-octaprenyl diphosphate + 4-hydroxybenzoate = 4-hydroxy-3-(all-trans-octaprenyl)benzoate + diphosphate [RHEA:27782]
Member: 2-methoxy-6-polyprenyl-1,4-benzoquinol methylase (EC 2.1.1.201); demethylmenaquinone methyltransferase (EC 2.1.1.163). Genes: ubiE (SP5_079_00130, A0A0A1WBH9)
  a 2-methoxy-6-(all-trans-polyprenyl)benzene-1,4-diol + S-adenosyl-L-methionine = a 5-methoxy-2-methyl-3-(all-trans-polyprenyl)benzene-1,4-diol + S-adenosyl-L-homocysteine + H(+) [RHEA:28286]
  a 2-demethylmenaquinol + S-adenosyl-L-methionine = a menaquinol + S-adenosyl-L-homocysteine + H(+) [RHEA:42640]
Member: 3-demethylubiquinol 3-O-methyltransferase (EC 2.1.1.64); 2-polyprenyl-6-hydroxyphenol methylase (EC 2.1.1.222). Genes: ubiG (SP5_039_00300, A0A0A1W6E4)
  a 3-demethylubiquinol + S-adenosyl-L-methionine = a ubiquinol + S-adenosyl-L-homocysteine + H(+) [RHEA:44380]
  a 3-(all-trans-polyprenyl)benzene-1,2-diol + S-adenosyl-L-methionine = a 2-methoxy-6-(all-trans-polyprenyl)phenol + S-adenosyl-L-homocysteine + H(+) [RHEA:31411]
Member: 3-demethoxyubiquinol 3-hydroxylase (EC 1.14.99.60). Genes: coq7 (SP5_016_00480, A0A0A1W3K5)
  a 5-methoxy-2-methyl-3-(all-trans-polyprenyl)benzene-1,4-diol + AH2 + O2 = a 3-demethylubiquinol + A + H2O [RHEA:50908]
Other members. Genes: SP5_043_00850 (A0A0A1W6S8), ubiB (SP5_079_00120, A0A0A1WA70)
